One subsystem of EMBL GEMs Dactylococcopsis salina PCC 8305, a genome-scale metabolic model of Dactylococcopsis salina PCC 8305: 45 reactions and 42 genes.
The model file names no subsystems; reactions are grouped by the subsystem or pathway that their identifiers have in BiGG, VMH, KEGG or MetaCyc, so a group may be only a fragment of its pathway.

reaction | equation | compartment | EC | gene rule | PMID
Arabinose-5-phosphate isomerase | D-Ribulose 5-phosphate <-> D-Arabinose 5-phosphate | cytosol | 5.3.1.13 | - | -
N-acetylmuramate 6-phosphate hydrolase | N-acetylmuramate 6-phosphate + H2O -> N-Acetyl-D-glucosamine 6-phosphate + D-Lactate | cytosol | 4.2.1.126 | WP_015230031.1 | -
N-acetylglucosamine-6-phosphate deacetylase | N-Acetyl-D-glucosamine 6-phosphate + H2O -> Acetate + D-Glucosamine 6-phosphate | cytosol | 3.5.1.25 | WP_015231083.1 | -
N-acetylmannosamine 6-phosphate epimerase | N-Acetyl-D-mannosamine 6-phosphate <-> N-Acetyl-D-glucosamine 6-phosphate | cytosol | 5.1.3.9 | - | -
N-Acetylneuraminate lyase | N-Acetylneuraminate -> N-Acetyl-D-mannosamine + Pyruvate | cytosol | 4.1.3.3 | - | -
N-acetyl-D-mannosamine kinase | N-Acetyl-D-mannosamine + ATP -> N-Acetyl-D-mannosamine 6-phosphate + ADP + H+ | cytosol | 2.7.1.60 | - | -
Alcohol dehydrogenase (glycerol) | D-Glyceraldehyde + H+ + NADH <-> Glycerol + NAD+ | cytosol | 1.1.1.72 | WP_015230423.1 | -
Glycerol dehydrogenase | Glycerol + NAD+ -> Dihydroxyacetone + H+ + NADH | cytosol | 1.1.1.6 | WP_015230786.1 | -
Glycerol kinase | ATP + Glycerol -> ADP + Glycerol 3-phosphate + H+ | cytosol | 2.7.1.30 | WP_015230552.1 | -
Alcohol dehydrogenase (butanol) | NAD+ + Butanol <-> Butanal + H+ + NADH | cytosol | 1.1.1, 1.1.1.- | WP_015229413.1 | -
Alkaline phosphatase | Dihydroxyacetone phosphate + H2O -> Dihydroxyacetone + Phosphate | cytosol | 3.1.3.2 | WP_015229359.1 | -
L-fucose isomerase | D Arabinose <-> D-Ribulose | cytosol | 5.3.1.3 | WP_015229316.1 | -
3,5-cyclic-nucleotide phosphodiesterase | H2O + Cyclic diguanosine monophosphate -> H+ + 5-Phosphoguanylyl(3->5)guanosine | cytosol | - | WP_015228024.1 or WP_015228444.1 or WP_015229097.1 or WP_015229254.1 or WP_041235349.1 | -
Cytidine hydrolase | Cytidine + H2O -> Cytosine + D-Ribose | cytosol | 3.2.2.8 | - | -
Ribokinase | ATP + D-Ribose -> ADP + H+ + Alpha-D-Ribose 5-phosphate | cytosol | 2.7.1.15 | WP_015229250.1 | -
Phosphopentomutase | Alpha-D-Ribose 1-phosphate <-> Alpha-D-Ribose 5-phosphate | cytosol | 5.4.2, 5.4.2.2, 5.4.2.7 | WP_015227939.1 or WP_015230011.1 | -
D(-)-tartrate dehydratase | D-tartrate -> H2O + Oxaloacetate | cytosol | 4.2.1.81 | WP_015229528.1 | -
D-galactose 1-phosphatase | Alpha-D-Galactose 1-phosphate + H2O -> D-Galactose + Phosphate | periplasm | 3.1.3.94 | WP_015228619.1 | -
Hydroxypyruvate reductase (NADH) | H+ + Hydroxypyruvate + NADH -> (R)-Glycerate + NAD+ | cytosol | 1.1.1.81 | WP_015229530.1 or WP_041235459.1 | -
Lactaldehyde dehydrogenase | H2O + L-Lactaldehyde + NAD+ -> 2 H+ + L-Lactate + NADH | cytosol | 1.2.1.22 | WP_015229413.1 or WP_015230423.1 | -
Lacaldehyde reductase (S-propane-1,2-diol forming) | H+ + L-Lactaldehyde + NADH <-> (S)-Propane-1,2-diol + NAD+ | cytosol | 1.1.1.77 | WP_041235482.1 | -
Maltodextrin glucosidase (maltoheptaose) | H2O + Maltoheptaose -> D-Glucose + Maltohexaose | cytosol | 3.2.1.20 | WP_015227880.1 or WP_015229538.1 | -
Maltodextrin glucosidase (maltohexaose) | H2O + Maltohexaose -> D-Glucose + Maltopentaose | cytosol | 3.2.1.20 | WP_015227880.1 or WP_015229538.1 | -
Maltodextrin glucosidase (maltopentaose) | H2O + Maltopentaose -> D-Glucose + Maltotetraose | cytosol | 3.2.1.74 | WP_015227880.1 or WP_015229538.1 | -
Maltodextrin glucosidase (maltotetraose) | H2O + Maltotetraose -> D-Glucose + Maltotriose | cytosol | - | WP_015227880.1 or WP_015229538.1 | -
Maltodextrin glucosidase (maltotriose) | H2O + Maltotriose -> D-Glucose + Maltose | cytosol | 3.2.1.20 | WP_015227880.1 or WP_015229538.1 | -
Maltose trehalose isomerase | Trehalose <-> Maltose | cytosol | 5.4.99.16 | - | -
Methylmalonyl-CoA mutase | Succinyl-CoA -> (S)-Methylmalonyl-CoA | cytosol | - | - | -
Methylmalonyl-CoA decarboxylase | H+ + (S)-Methylmalonyl-CoA -> CO2 + Propanoyl-CoA | cytosol | 4.1.1.9 | - | -
Pyruvate synthase | 2-Oxobutanoate + CoA + Ferredoxin (oxidized form 4:2) <-> CO2 + H+ + Propanoyl-CoA + Ferredoxin (reduced form 4:2) | cytosol | - | - | -
2-Oxobutanoate formate lyase | 2-Oxobutanoate + CoA -> Formate + Propanoyl-CoA | cytosol | 2.3.1.54 | WP_015229411.1 or (WP_015229411.1 and WP_015229412.1) | -
Phosphoglycolate phosphatase | 2-Phosphoglycolate + H2O -> Glycolate + Phosphate | cytosol | 3.1.3.18 | WP_015228951.1 or WP_015229469.1 or WP_015229539.1 or WP_015229704.1 | -
Phosphoglucomutase | D-Glucose 1-phosphate <-> D-Glucose 6-phosphate | cytosol | 5.4.2.5 | WP_015227939.1 or WP_015230768.1 | -
Alpha,alpha-trehalose-phosphate synthase (UDP-forming) | D-Glucose 6-phosphate + UDPglucose -> H+ + Alpha,alpha'-Trehalose 6-phosphate + UDP | cytosol | 2.4.1.15 | - | -
Trehalose-6-phosphate hydrolase | H2O + Alpha,alpha'-Trehalose 6-phosphate -> D-Glucose 6-phosphate + D-Glucose | cytosol | 3.2.1.93 | WP_015229538.1 | -
Phosphomannomutase | D-Mannose 1-phosphate <-> D-Mannose 6-phosphate | cytosol | 5.4.2.8 | WP_015230298.1 or WP_015230396.1 | -
Mannose-6-phosphate isomerase | D-Mannose 6-phosphate <-> D-Fructose 6-phosphate | cytosol | 5.3.1.8 | WP_015227851.1 or WP_015228307.1 or WP_015228828.1 | -
Phosphopentomutase 2 (deoxyribose) | 2-Deoxy-D-ribose 1-phosphate <-> 2-Deoxy-D-ribose 5-phosphate | cytosol | 5.4.2.7 | - | -
Deoxyribose-phosphate aldolase | 2-Deoxy-D-ribose 5-phosphate -> Acetaldehyde + Glyceraldehyde 3-phosphate | cytosol | 4.1.2.4 | WP_015228053.1 | -
Aldehyde dehydrogenase (acetaldehyde, NAD) | Acetaldehyde + H2O + NAD+ -> Acetate + 2 H+ + NADH | cytosol | 1.2.1.5 | WP_041235482.1 | -
Sucrose hydrolyzing enzyme | H2O + Sucrose -> D-Fructose + D-Glucose | cytosol | 3.2.1.48 | WP_015229538.1 | -
Hexokinase (D-fructose:ATP) | ATP + D-Fructose -> ADP + D-Fructose 6-phosphate + H+ | cytosol | 2.7.1.4 | WP_015230019.1 | -
UDPglucose 4-epimerase | UDPglucose <-> UDPgalactose | cytosol | 5.1.3.2 | WP_015227997.1 or WP_015228273.1 or WP_015229258.1 or WP_041235448.1 | -
Xylose isomerase | D-Xylose <-> D-Xylulose | cytosol | 5.3.1.5 | - | -
Xylulokinase | ATP + D-Xylulose -> ADP + H+ + D-Xylulose 5-phosphate | cytosol | 2.7.1.17 | WP_041235558.1 | -

Genes: WP_015230031.1, WP_015231083.1, WP_015230423.1, WP_015229413.1, WP_041235482.1, WP_015229359.1, WP_015229316.1, WP_015228024.1, WP_015228444.1, WP_015229097.1, WP_015229254.1, WP_041235349.1, WP_015228053.1, WP_015229528.1, WP_015228619.1, WP_015230786.1, WP_015230552.1, WP_015230019.1, WP_015229530.1, WP_041235459.1, WP_015227851.1, WP_015228307.1, WP_015228828.1, WP_015227880.1, WP_015229538.1, WP_015229411.1, WP_015229412.1, WP_015228951.1, WP_015229469.1, WP_015229539.1, WP_015229704.1, WP_015227939.1, WP_015230768.1, WP_015230298.1, WP_015230396.1, WP_015230011.1, WP_015229250.1, WP_015227997.1, WP_015228273.1, WP_015229258.1, WP_041235448.1, WP_041235558.1

Subsystem: Alternate Carbon Metabolism